# Peptidoglycan biosynthesis - Arthrobacter zhangbolii
KEGG pathway azh00550
Organism: Arthrobacter zhangbolii (Prokaryotes > Bacteria > Actinomycetota > Arthrobacter)
The steps and any description are KEGG's general ones. This genome's genes are matched to them by orthology.
Only part of this genome's gene assignments is listed here.
Class: Metabolism > Glycan biosynthesis and metabolism

Reactions
UDP-N-acetyl-alpha-D-glucosamine => UDP-N-acetyl-3-(1-carboxyvinyl)-D-glucosamine. Phosphoenolpyruvate + UDP-N-acetyl-alpha-D-glucosamine <=> UDP-N-acetyl-3-(1-carboxyvinyl)-D-glucosamine + Orthophosphate (R00660, EC 2.5.1.7). Catalysed by UDP-N-acetylglucosamine 1-carboxyvinyltransferase: murA (MUK71_10615), murA (MUK71_11085).
UDP-N-acetylmuramate => UDP-N-acetylmuramoyl-L-alanine. ATP + UDP-N-acetylmuramate + L-Alanine <=> ADP + Orthophosphate + UDP-N-acetylmuramoyl-L-alanine (R03193, EC 6.3.2.8). Catalysed by UDP-N-acetylmuramate--alanine ligase: murC (MUK71_06645).
UDP-N-acetylmuramoyl-L-alanine => UDP-N-acetylmuramoyl-L-alanyl-D-glutamate. ATP + UDP-N-acetylmuramoyl-L-alanine + D-Glutamate <=> ADP + Orthophosphate + UDP-N-acetylmuramoyl-L-alanyl-D-glutamate (R02783, EC 6.3.2.9). Catalysed by UDP-N-acetylmuramoylalanine--D-glutamate ligase: murD (MUK71_06630).
UDPMurNAc(oyl-L-Ala-D-gamma-Glu-L-Lys-D-Ala-D-Ala) + di-trans,poly-cis-Undecaprenyl phosphate => MurAc(oyl-L-Ala-D-gamma-Glu-L-Lys-D-Ala-D-Ala)-diphospho-undecaprenol. UDPMurNAc(oyl-L-Ala-D-gamma-Glu-L-Lys-D-Ala-D-Ala) + di-trans,poly-cis-Undecaprenyl phosphate <=> UMP + MurAc(oyl-L-Ala-D-gamma-Glu-L-Lys-D-Ala-D-Ala)-diphospho-undecaprenol (R05629, EC 2.7.8.13). Catalysed by phospho-N-acetylmuramoyl-pentapeptide-transferase: mraY (MUK71_06625).
MurAc(oyl-L-Ala-D-gamma-Glu-L-Lys-D-Ala-D-Ala)-diphospho-undecaprenol => Undecaprenyl-diphospho-N-acetylmuramoyl-(N-acetylglucosamine)-L-alanyl-gamma-D-glutamyl-L-lysyl-D-alanyl-D-alanine. MurAc(oyl-L-Ala-D-gamma-Glu-L-Lys-D-Ala-D-Ala)-diphospho-undecaprenol + UDP-N-acetyl-alpha-D-glucosamine <=> Undecaprenyl-diphospho-N-acetylmuramoyl-(N-acetylglucosamine)-L-alanyl-gamma-D-glutamyl-L-lysyl-D-alanyl-D-alanine + UDP (R05662, EC 2.4.1.227). Catalysed by UDP-N-acetylglucosamine--N-acetylmuramyl-(pentapeptide) pyrophosphoryl-undecaprenol N-acetylglucosamine transferase: murG (MUK71_06640).
Undecaprenyl-diphospho-N-acetylmuramoyl-(N-acetylglucosamine)-L-alanyl-gamma-D-glutamyl-L-lysyl-D-alanyl-D-alanine => Undecaprenyl-diphospho-N-acetylmuramoyl-(N-acetylglucosamine)-L-alanyl-D-isoglutaminyl-L-lysyl-D-alanyl-D-alanine. ATP + Undecaprenyl-diphospho-N-acetylmuramoyl-(N-acetylglucosamine)-L-alanyl-gamma-D-glutamyl-L-lysyl-D-alanyl-D-alanine + Ammonia <=> ADP + Orthophosphate + Undecaprenyl-diphospho-N-acetylmuramoyl-(N-acetylglucosamine)-L-alanyl-D-isoglutaminyl-L-lysyl-D-alanyl-D-alanine (R05030, EC 6.3.5.13). Catalysed by lipid II isoglutaminyl synthase (glutamine-hydrolysing): MUK71_09500; lipid II isoglutaminyl synthase (glutamine-hydrolysing): MUK71_09495.
UDP-N-acetylmuramoyl-L-alanyl-D-glutamyl-6-carboxy-L-lysyl-D-alanyl-D-alanine + di-trans,poly-cis-Undecaprenyl phosphate => Undecaprenyl-diphospho-N-acetylmuramoyl-L-alanyl-D-glutamyl-meso-2,6-diaminopimeloyl-D-alanyl-D-alanine. UDP-N-acetylmuramoyl-L-alanyl-D-glutamyl-6-carboxy-L-lysyl-D-alanyl-D-alanine + di-trans,poly-cis-Undecaprenyl phosphate <=> UMP + Undecaprenyl-diphospho-N-acetylmuramoyl-L-alanyl-D-glutamyl-meso-2,6-diaminopimeloyl-D-alanyl-D-alanine (R05630, EC 2.7.8.13). Catalysed by phospho-N-acetylmuramoyl-pentapeptide-transferase: mraY.
Undecaprenyl-diphospho-N-acetylmuramoyl-L-alanyl-D-glutamyl-meso-2,6-diaminopimeloyl-D-alanyl-D-alanine => Undecaprenyl-diphospho-N-acetylmuramoyl-(N-acetylglucosamine)-L-alanyl-D-glutamyl-meso-2,6-diaminopimeloyl-D-alanyl-D-alanine. Undecaprenyl-diphospho-N-acetylmuramoyl-L-alanyl-D-glutamyl-meso-2,6-diaminopimeloyl-D-alanyl-D-alanine + UDP-N-acetyl-alpha-D-glucosamine <=> Undecaprenyl-diphospho-N-acetylmuramoyl-(N-acetylglucosamine)-L-alanyl-D-glutamyl-meso-2,6-diaminopimeloyl-D-alanyl-D-alanine + UDP (R05032, EC 2.4.1.227). Catalysed by UDP-N-acetylglucosamine--N-acetylmuramyl-(pentapeptide) pyrophosphoryl-undecaprenol N-acetylglucosamine transferase: murG.
trans,trans-Farnesyl diphosphate => di-trans,poly-cis-Undecaprenyl diphosphate. trans,trans-Farnesyl diphosphate + 8 Isopentenyl diphosphate <=> di-trans,poly-cis-Undecaprenyl diphosphate + 8 Diphosphate (R06447, EC 2.5.1.31). Catalysed by undecaprenyl diphosphate synthase: MUK71_09080.

Other genes on the map
MUK71_06610: penicillin-binding protein 2 [K03587; EC 3.4.16.4]
ftsW (MUK71_06635): putative lipid II flippase FtsW [K03588; EC 2.4.99.28]
dacB (MUK71_00440): serine-type D-Ala-D-Ala carboxypeptidase/endopeptidase (penicillin-binding protein 4) [K07259; EC 3.4.16.4, 3.4.21.-]
